Organism: Clostridium tagluense. Proteins placed by automatic annotation (unreviewed entries).

Sub-pathway: iminoaspartate from L-aspartate (oxidase route)
Step 1 of 1: L-aspartate oxidase (EC 1.4.3.16). Genes: nadB (Ctaglu_34410, A0A401UQQ4)
  L-aspartate + O2 = iminosuccinate + H2O2 [RHEA:25876]

Sub-pathway: nicotinate D-ribonucleotide from nicotinate
Step 1 of 1: nicotinate phosphoribosyltransferase (EC 6.3.4.21). Genes: Ctaglu_30570 (A0A401UPH8), Ctaglu_34170 (A0A401UQJ4)
  5-phospho-alpha-D-ribose 1-diphosphate + nicotinate + ATP + H2O = nicotinate beta-D-ribonucleotide + ADP + phosphate + diphosphate [RHEA:36163]

Sub-pathway: quinolinate from iminoaspartate
Step 1 of 1: quinolinate synthase (EC 2.5.1.72). Genes: nadA (Ctaglu_34400, A0A401UQL5)
  iminosuccinate + dihydroxyacetone phosphate = quinolinate + phosphate + 2 H2O + H(+) [RHEA:25888]

Sub-pathway: nicotinate D-ribonucleotide from quinolinate
Step 1 of 1: nicotinate-nucleotide diphosphorylase (carboxylating) (EC 2.4.2.19). Genes: nadC (Ctaglu_34420, A0A401UQK8)
  nicotinate beta-D-ribonucleotide + CO2 + diphosphate = quinolinate + 5-phospho-alpha-D-ribose 1-diphosphate + 2 H(+) [RHEA:12733]

Sub-pathway: deamido-NAD(+) from nicotinate D-ribonucleotide
Step 1 of 1: nicotinate-nucleotide adenylyltransferase (EC 2.7.7.18). Genes: nadD (Ctaglu_07560, A0A401UHU4)
  nicotinate beta-D-ribonucleotide + ATP + H(+) = deamido-NAD(+) + diphosphate [RHEA:22860]

Sub-pathway: NAD(+) from deamido-NAD(+) (L-Gln route)
Step 1 of 1: NAD(+) synthase (glutamine-hydrolyzing) (EC 6.3.5.1). Genes: nadE_2 (Ctaglu_37350, A0A401URC9)
  deamido-NAD(+) + L-glutamine + ATP + H2O = L-glutamate + AMP + diphosphate + NAD(+) + H(+) [RHEA:24384]

Sub-pathway: NAD(+) from deamido-NAD(+) (ammonia route)
Step 1 of 1: NAD(+) synthase (EC 6.3.1.5). Genes: nadE_1 (Ctaglu_04970, A0A401UH96), Ctaglu_33220 (A0A401UQ90)
  deamido-NAD(+) + NH4(+) + ATP = AMP + diphosphate + NAD(+) + H(+) [RHEA:21188]

Pathway: NAD(+) biosynthesis (cofactor biosynthesis) in Clostridium tagluense.
